A KEGG organism pathway
Organism: Streptomyces griseofuscus (Prokaryotes > Bacteria > Actinomycetota > Streptomyces)
Genes are placed on KEGG's reference pathway by orthology. The organism may not use every step.

## Reactions
1,2-Diacyl-sn-glycerol => Phosphatidate. ATP + 1,2-Diacyl-sn-glycerol <=> ADP + Phosphatidate (R02240, EC 2.7.1.107). Catalysed by diacylglycerol kinase (ATP): HEP81_02071.
Phosphatidylcholine => Choline phosphate + 1,2-Diacyl-sn-glycerol. Phosphatidylcholine + H2O <=> 1,2-Diacyl-sn-glycerol + Choline phosphate (R01312, EC 3.1.4.3). Catalysed by phospholipase C: HEP81_01227.
sn-Glycerol 3-phosphate <=> Glycerone phosphate. sn-Glycerol 3-phosphate + NAD+ <=> Glycerone phosphate + NADH + H+ (R00842, EC 1.1.1.94). Catalysed by glycerol-3-phosphate dehydrogenase (NAD(P)+): HEP81_02474.
1-Acyl-sn-glycerol 3-phosphate => Phosphatidate. Phosphatidate + CoA <=> 1-Acyl-sn-glycerol 3-phosphate + Acyl-CoA (R02241, EC 2.3.1.51). Catalysed by 1-acyl-sn-glycerol-3-phosphate acyltransferase: HEP81_05645, HEP81_06018, HEP81_06217, HEP81_06587.
sn-Glycerol 3-phosphate <=> Glycerone phosphate. sn-Glycerol 3-phosphate + NADP+ <=> Glycerone phosphate + NADPH + H+ (R00844, EC 1.1.1.94). Catalysed by glycerol-3-phosphate dehydrogenase (NAD(P)+): HEP81_02474.
sn-Glycerol 3-phosphate <=> Glycerone phosphate. sn-Glycerol 3-phosphate + FAD <=> Glycerone phosphate + FADH2 (R00848, EC 1.1.5.3). Catalysed by glycerol-3-phosphate dehydrogenase: HEP81_01010, HEP81_03184, HEP81_06114, HEP81_07311.
Phosphatidylethanolamine => Ethanolamine phosphate + 1,2-Diacyl-sn-glycerol. Phosphatidylethanolamine + H2O <=> 1,2-Diacyl-sn-glycerol + Ethanolamine phosphate (R02052, EC 3.1.4.3). Catalysed by phospholipase C: HEP81_01227.
Phosphatidylglycerol => 1,2-Diacyl-sn-glycerol + 1,2-Diacyl-sn-glycerol. Phosphatidylglycerol + H2O <=> 1,2-Diacyl-sn-glycerol + sn-Glycerol 3-phosphate (R02027, EC 3.1.4.3). Catalysed by phospholipase C: HEP81_01227.

## Compounds on the reference map, across all species
Acyl-CoA; L-Serine; Acetaldehyde; sn-Glycerol 3-phosphate; Glycerone phosphate; Choline; Phosphatidylcholine; Ethanolamine; CDP-diacylglycerol; CDP-choline; Phosphatidylglycerol; Ethanolamine phosphate; Phosphatidylethanolamine; Phosphatidate; CDP-glycerol; CDP-ethanolamine; Choline phosphate; sn-Glycerol 1-phosphate; 1,2-Diacyl-sn-glycerol; sn-Glycero-3-phosphocholine; 1-Acyl-sn-glycerol 3-phosphate; 1-Phosphatidyl-D-myo-inositol; N-Methylethanolamine phosphate; sn-Glycero-3-phosphoethanolamine; Phosphatidyl-N-methylethanolamine; Acetylcholine; Phosphatidylserine; Acylglycerone phosphate; 1-Acylglycerophosphoinositol; L-Serine-phosphoethanolamine; Phosphatidylglycerophosphate; 2-Acyl-sn-glycerol 3-phosphate; 1-Acyl-sn-glycero-3-phosphocholine; 2-Acyl-sn-glycero-3-phosphocholine; Phosphatidyl-N-dimethylethanolamine; 1-Acyl-sn-glycero-3-phosphoethanolamine; 3-(O-Geranylgeranyl)-sn-glycerol 1-phosphate; 2,3-Bis-(O-geranylgeranyl)-sn-glycerol 1-phosphate; 2-Acyl-sn-glycero-3-phosphoethanolamine; 2-Acyl-sn-glycero-3-phosphoserine; Aminoacyl-phosphatidylglycerol; Cardiolipin; Triethanolamine; Diethanolamine; Phosphodimethylethanolamine; CDP-2,3-bis-(O-geranylgeranyl)-sn-glycerol; 1-Acyl-sn-glycero-3-phosphoserine; 1-Acyl-sn-glycero-3-phosphoglycerol; Monolysocardiolipin; Diacylglycerylhomoserine; Diacylglyceryl-N,N,N-trimethylhomoserine; 2,3-Bis-(O-geranylgeranyl)-sn-glycero-1-phospho-L-serine; 2,3-Bis-(O-phytanyl)-sn-glycerol 1-phosphate; Heptaprenylglyceryl phosphate; Heptaprenylglycerol; Diacetylheptaprenylglycerol

The pathway described above: Glycerophospholipid metabolism - Streptomyces griseofuscus
KEGG pathway sgf00564
Class: Metabolism > Lipid metabolism

## Modules complete in this genome
Phosphatidylethanolamine (PE) biosynthesis, PA => PS => PE (M00093)

## Related pathways
Glycolysis / Gluconeogenesis; Glycine, serine and threonine metabolism; Glycerolipid metabolism; Inositol phosphate metabolism; Ether lipid metabolism; Pyruvate metabolism
